Organism: Petunia axillaris
Source: PlantRegMap
Method: promoter scan with the factor's binding motif, no further support

Genes with the motif in their promoter (672):
Peaxi162Scf00577g00029, Peaxi162Scf02113t00001, Peaxi162Scf00102g01220, Peaxi162Scf00145g00193, Peaxi162Scf00427g00516, Peaxi162Scf00452g00334, Peaxi162Scf00057g02229, Peaxi162Scf01311g00120, Peaxi162Scf00045g01947, Peaxi162Scf00064g01719, Peaxi162Scf01392g00009, Peaxi162Scf00305g00521, Peaxi162Scf00073g02341, Peaxi162Scf00047g01613, Peaxi162Scf00145g00215, Peaxi162Scf00011g01843, Peaxi162Scf00073g01731, Peaxi162Scf00053g02216, Peaxi162Scf00170g00822, Peaxi162Scf00244g01214, Peaxi162Scf00190g00910, Peaxi162Scf00480g00058, Peaxi162Scf00720g00071, Peaxi162Scf00013g03324, Peaxi162Scf00347g00088,
Peaxi162Scf00825g00003, Peaxi162Scf00535g00126, Peaxi162Scf00120g00155, Peaxi162Scf00740g00054, Peaxi162Scf00030g00012, Peaxi162Scf00710g00212, Peaxi162Scf00875g00318, Peaxi162Scf00394g00425, Peaxi162Scf00120g01114, Peaxi162Scf01235g00009, Peaxi162Scf00286g00443, Peaxi162Scf00173g00824, Peaxi162Scf00431t00032, Peaxi162Scf00833g00534, Peaxi162Scf00458g00011, Peaxi162Scf00232g00532, Peaxi162Scf68011g00001, Peaxi162Scf00549g00223, Peaxi162Scf00788t00031, Peaxi162Scf00908g00016, Peaxi162Scf00010g00920, Peaxi162Scf59595g00002, Peaxi162Scf00641g00413, Peaxi162Scf01073g00115, Peaxi162Scf00252g00227,
Peaxi162Scf00177g00618, Peaxi162Scf00015g00065, Peaxi162Scf00953g00118, Peaxi162Scf00036g00099, Peaxi162Scf00290g00313, Peaxi162Scf00071g00002, Peaxi162Scf00600t00051, Peaxi162Scf00246g00815, Peaxi162Scf00462g00065, Peaxi162Scf00802g00028, Peaxi162Scf00140g01214, Peaxi162Scf00170g00710, Peaxi162Scf00333t00052, Peaxi162Scf00320g00120, Peaxi162Scf00129g01327, Peaxi162Scf00774g00021, Peaxi162Scf00111g00627, Peaxi162Scf00538g00314, Peaxi162Scf00767g00043, Peaxi162Scf00001g00530, Peaxi162Scf00270g00519, Peaxi162Scf00802g00022, Peaxi162Scf00491g00037, Peaxi162Scf00015g02222, Peaxi162Scf02415g00003,
Peaxi162Scf00000g04014, Peaxi162Scf00226g00114, Peaxi162Scf00155g00096, Peaxi162Scf00299g00543, Peaxi162Scf00382g00023, Peaxi162Scf00201g00232, Peaxi162Scf00015g00448, Peaxi162Scf00660g00116, Peaxi162Scf01013g00232, Peaxi162Scf00109g00049, Peaxi162Scf00025g02117, Peaxi162Scf00185g01627, Peaxi162Scf00047g00846, Peaxi162Scf00562g00038, Peaxi162Scf00062g02014, Peaxi162Scf00170g00123, Peaxi162Scf00271g00021, Peaxi162Scf00078g00710, Peaxi162Scf00150g00316, Peaxi162Scf00420g00521, Peaxi162Scf00012g00336, Peaxi162Scf00128g01130, Peaxi162Scf00105g01221, Peaxi162Scf00780g00416, Peaxi162Scf00074g00633,
Peaxi162Scf00333t00054, Peaxi162Scf01481g00034, Peaxi162Scf00700g00717, Peaxi162Scf00016g02525, Peaxi162Scf00431t00031, Peaxi162Scf00095g00131, Peaxi162Scf00167g00082, Peaxi162Scf00123t00071, Peaxi162Scf00113g00022, Peaxi162Scf00701g00211, Peaxi162Scf00073g02224, Peaxi162Scf00314g00118, Peaxi162Scf01227g00031, Peaxi162Scf00152g01119, Peaxi162Scf00548g00425, Peaxi162Scf00023g00102, Peaxi162Scf00958g00014, Peaxi162Scf00253g00142, Peaxi162Scf00106g00072, Peaxi162Scf00571g00523, Peaxi162Scf00284g00528, Peaxi162Scf00823g00011, Peaxi162Scf00065g00101, Peaxi162Scf00788g00034, Peaxi162Scf00027g02614,
Peaxi162Scf00300g00076, Peaxi162Scf00802g00123, Peaxi162Scf01607g00012, Peaxi162Scf00313g00816, Peaxi162Scf00314g00332, Peaxi162Scf00714g00427, Peaxi162Scf00822g00210, Peaxi162Scf00072g00025, Peaxi162Scf00427g00512, Peaxi162Scf00182g00120, Peaxi162Scf00038g02343, Peaxi162Scf00258g00116, Peaxi162Scf00017g02219, Peaxi162Scf01254g00021, Peaxi162Scf00351g00616, Peaxi162Scf00330t00041, Peaxi162Scf00116g00042, Peaxi162Scf00745g00716, Peaxi162Scf00192g01212, Peaxi162Scf00025g02120, Peaxi162Scf00345t00061, Peaxi162Scf00221g00028, Peaxi162Scf00450g00617, Peaxi162Scf00789g00219, Peaxi162Scf00724g00039,
Peaxi162Scf00226g00059, Peaxi162Scf00360g00011, Peaxi162Scf00425g00089, Peaxi162Scf20962g00002, Peaxi162Scf00011g00245, Peaxi162Scf00444g00617, Peaxi162Scf00235g00517, Peaxi162Scf00788t00032, Peaxi162Scf00154g00123, Peaxi162Scf00670g00345, Peaxi162Scf00316g00058, Peaxi162Scf00434g00337, Peaxi162Scf00064g00127, Peaxi162Scf00351g00524, Peaxi162Scf00555g00028, Peaxi162Scf00446g00056, Peaxi162Scf00020g00726, Peaxi162Scf00045g00177, Peaxi162Scf01087g00126, Peaxi162Scf00814g00225, Peaxi162Scf00870g00218, Peaxi162Scf00028g00422, Peaxi162Scf00471g00711, Peaxi162Scf00330g00719, Peaxi162Scf00287g00122,
Peaxi162Scf01006g00026, Peaxi162Scf00895g00039, Peaxi162Scf00201g00332, Peaxi162Scf00406t00092, Peaxi162Scf00019t00311, Peaxi162Scf00304g01115, Peaxi162Scf00684g00511, Peaxi162Scf00295g00925, Peaxi162Scf00245g00322, Peaxi162Scf01969g00034, Peaxi162Scf00280g00051, Peaxi162Scf00007g01411, Peaxi162Scf00317g00115, Peaxi162Scf01372g00011, Peaxi162Scf00022g01210, Peaxi162Scf00045g01530, Peaxi162Scf01069g00018, Peaxi162Scf00069g01727, Peaxi162Scf00016g03456, Peaxi162Scf00626g00416, Peaxi162Scf00284g00912, Peaxi162Scf00087g00311, Peaxi162Scf00037g01327, Peaxi162Scf00159g01029, Peaxi162Scf00393g00062,
Peaxi162Scf00020g00211, Peaxi162Scf00052g01815, Peaxi162Scf00610g00115, Peaxi162Scf00658g00065, Peaxi162Scf00003g05355, Peaxi162Scf00182g00118, Peaxi162Scf00700g00625, Peaxi162Scf00407g00518, Peaxi162Scf00423g00221, Peaxi162Scf00304g00085, Peaxi162Scf00784g00035, Peaxi162Scf00111g01139, Peaxi162Scf00305g01116, Peaxi162Scf00060g00413, Peaxi162Scf00194g00022, Peaxi162Scf01064g00116, Peaxi162Scf00580g00014, Peaxi162Scf00259g00414, Peaxi162Scf01039g00231, Peaxi162Scf00858g00217, Peaxi162Scf00130g00022, Peaxi162Scf00111g01112, Peaxi162Scf00042g02725, Peaxi162Scf00401g00023, Peaxi162Scf00347g00517,
Peaxi162Scf01161g00322, Peaxi162Scf00966g00021, Peaxi162Scf00217t00021, Peaxi162Scf00088g00819, Peaxi162Scf00658g00426, Peaxi162Scf00038g00842, Peaxi162Scf00194g00018, Peaxi162Scf00000g04012, Peaxi162Scf00317g00114, Peaxi162Scf00007g00033, Peaxi162Scf01312g00069, Peaxi162Scf00679g00212, Peaxi162Scf00623g00114, Peaxi162Scf00118g00149, Peaxi162Scf00386g00222, Peaxi162Scf00128g00629, Peaxi162Scf00058g00014, Peaxi162Scf00703g00025, Peaxi162Scf00232g01129, Peaxi162Scf00179g00026, Peaxi162Scf01311g00122, Peaxi162Scf00075g00013, Peaxi162Scf00271g00039, Peaxi162Scf00047g01225, Peaxi162Scf00015g01031,
Peaxi162Scf00001g00529, Peaxi162Scf00166g00411, Peaxi162Scf00501g00317, Peaxi162Scf00224g00021, Peaxi162Scf00360g00056, Peaxi162Scf01286g00120, Peaxi162Scf00420g00844, Peaxi162Scf00297g00214, Peaxi162Scf00362g00643, Peaxi162Scf00072g00004, Peaxi162Scf00739g00427, Peaxi162Scf00191g01019, Peaxi162Scf00214g00410, Peaxi162Scf00040g00322, Peaxi162Scf00227g00714, Peaxi162Scf00433g00413, Peaxi162Scf00294g01311, Peaxi162Scf00439g00527, Peaxi162Scf00007g01727, Peaxi162Scf00126g01621, Peaxi162Scf00189g00124, Peaxi162Scf00987g00035, Peaxi162Scf00102g01058, Peaxi162Scf00911g00042, Peaxi162Scf01419g00122,
Peaxi162Scf00827g00057, Peaxi162Scf00109g01525, Peaxi162Scf00713g00612, Peaxi162Scf00039g00419, Peaxi162Scf00428g01010, Peaxi162Scf00171g00106, Peaxi162Scf00080g00202, Peaxi162Scf00077g00085, Peaxi162Scf00628g00065, Peaxi162Scf00677g00334, Peaxi162Scf00263g01424, Peaxi162Scf00036g00125, Peaxi162Scf00886g00026, Peaxi162Scf00123g00047, Peaxi162Scf00516g00428, Peaxi162Scf00402g00084, Peaxi162Scf00069g01838, Peaxi162Scf00102g01717, Peaxi162Scf00051g01410, Peaxi162Scf00744g00349, Peaxi162Scf00937g00013, Peaxi162Scf00482g00411, Peaxi162Scf00016g00354, Peaxi162Scf00045g02439, Peaxi162Scf00498g00131,
Peaxi162Scf00417t00102, Peaxi162Scf00184g01313, Peaxi162Scf00167g00017, Peaxi162Scf00444g00016, Peaxi162Scf00013g01119, Peaxi162Scf00213g01514, Peaxi162Scf00067g00196, Peaxi162Scf00074g00350, Peaxi162Scf00690g00052, Peaxi162Scf00045g01116, Peaxi162Scf00263g00219, Peaxi162Scf00681g00011, Peaxi162Scf00198g00015, Peaxi162Scf00991g00212, Peaxi162Scf00753g00437, Peaxi162Scf00025g02118, Peaxi162Scf00045g01446, Peaxi162Scf01060g00145, Peaxi162Scf00991g00012, Peaxi162Scf00244g10111, Peaxi162Scf00024g00291, Peaxi162Scf00180g00216, Peaxi162Scf00420g00076, Peaxi162Scf00218g00417, Peaxi162Scf00316g00055,
Peaxi162Scf00054g02115, Peaxi162Scf00178g00136, Peaxi162Scf00670g00347, Peaxi162Scf00536g00118, Peaxi162Scf00047g00186, Peaxi162Scf00126g01020, Peaxi162Scf00117g00114, Peaxi162Scf00009g00321, Peaxi162Scf00292g00051, Peaxi162Scf00016g00087, Peaxi162Scf00064g00204, Peaxi162Scf00152g00532, Peaxi162Scf00492g00068, Peaxi162Scf00001g00571, Peaxi162Scf00271g00057, Peaxi162Scf01051g00145, Peaxi162Scf00713g00038, Peaxi162Scf00034g00513, Peaxi162Scf00168g01127, Peaxi162Scf00098g00141, Peaxi162Scf00145g00812, Peaxi162Scf00578g00316, Peaxi162Scf00418g00611, Peaxi162Scf00303g01113, Peaxi162Scf00648g00013,
Peaxi162Scf00099g00081, Peaxi162Scf00045g00539, Peaxi162Scf00013g00084, Peaxi162Scf00856g00116, Peaxi162Scf00333t00053, Peaxi162Scf00038g01242, Peaxi162Scf00072g00064, Peaxi162Scf00108g00417, Peaxi162Scf00416g00419, Peaxi162Scf00332g00435, Peaxi162Scf00189g00917, Peaxi162Scf00648g00320, Peaxi162Scf00078g00078, Peaxi162Scf00081g00716, Peaxi162Scf00072g00024, Peaxi162Scf00332g00758, Peaxi162Scf00406g00025, Peaxi162Scf00218g00073, Peaxi162Scf00159g00034, Peaxi162Scf00069g01925, Peaxi162Scf00149g01022, Peaxi162Scf00342g01315, Peaxi162Scf00097g00027, Peaxi162Scf00190g01521, Peaxi162Scf00901g00213,
Peaxi162Scf00006g00149, Peaxi162Scf00016g01146, Peaxi162Scf00205g00925, Peaxi162Scf00117g01016, Peaxi162Scf00036g00221, Peaxi162Scf00129g00074, Peaxi162Scf00588g00078, Peaxi162Scf00027g00213, Peaxi162Scf00316g00521, Peaxi162Scf01312g00016, Peaxi162Scf00316g00045, Peaxi162Scf00106g02115, Peaxi162Scf00393g00076, Peaxi162Scf00540g00427, Peaxi162Scf00058g00614, Peaxi162Scf00076g01036, Peaxi162Scf00703g00111, Peaxi162Scf00088g01022, Peaxi162Scf00549g00014, Peaxi162Scf00189g00118, Peaxi162Scf00108g00714, Peaxi162Scf00392g00124, Peaxi162Scf00893g00434, Peaxi162Scf00601g00022, Peaxi162Scf00841g00045,
Peaxi162Scf00062g00419, Peaxi162Scf00073g10232, Peaxi162Scf00046g00818, Peaxi162Scf00839g00013, Peaxi162Scf00002g00413, Peaxi162Scf00377g00012, Peaxi162Scf00029g02913, Peaxi162Scf01530g00040, Peaxi162Scf00102g01722, Peaxi162Scf01178g00019, Peaxi162Scf00047g00914, Peaxi162Scf00416g00214, Peaxi162Scf00078g00043, Peaxi162Scf00251g01217, Peaxi162Scf00739g00431, Peaxi162Scf00739g00017, Peaxi162Scf00139g00825, Peaxi162Scf00229g01210, Peaxi162Scf00208g00075, Peaxi162Scf01051g00141, Peaxi162Scf00528g00220, Peaxi162Scf00890g00018, Peaxi162Scf00023g02534, Peaxi162Scf01363g00027, Peaxi162Scf00536g00711,
Peaxi162Scf00362g00091, Peaxi162Scf00017g02718, Peaxi162Scf00519g00002, Peaxi162Scf00832g00019, Peaxi162Scf00540g00013, Peaxi162Scf00714g00016, Peaxi162Scf00860g00437, Peaxi162Scf00037g01420, Peaxi162Scf00338g00428, Peaxi162Scf00066g01315, Peaxi162Scf00328g00618, Peaxi162Scf00732g00258, Peaxi162Scf00986g00024, Peaxi162Scf00481g00623, Peaxi162Scf00194g00929, Peaxi162Scf00650g00335, Peaxi162Scf00110g00123, Peaxi162Scf00064t00041, Peaxi162Scf00538g00613, Peaxi162Scf00667g00615, Peaxi162Scf00160g01528, Peaxi162Scf00832g00317, Peaxi162Scf00226g00411, Peaxi162Scf00313g00822, Peaxi162Scf00092g01520,
Peaxi162Scf00955g00115, Peaxi162Scf00016g01124, Peaxi162Scf00129g00066, Peaxi162Scf00007g01730, Peaxi162Scf00046g00527, Peaxi162Scf01238g00112, Peaxi162Scf00145g02113, Peaxi162Scf00132g00525, Peaxi162Scf00248g00125, Peaxi162Scf00316g00329, Peaxi162Scf00362g00645, Peaxi162Scf00921g00131, Peaxi162Scf00001g00606, Peaxi162Scf00273g00320, Peaxi162Scf00408g00712, Peaxi162Scf00164g01414, Peaxi162Scf00833g00535, Peaxi162Scf00088g00109, Peaxi162Scf00156g00139, Peaxi162Scf00680g00121, Peaxi162Scf00038g01416, Peaxi162Scf00347g00821, Peaxi162Scf00054g00172, Peaxi162Scf00139g00823, Peaxi162Scf00604g00026,
Peaxi162Scf00538g00071, Peaxi162Scf00217t00011, Peaxi162Scf00131g01111, Peaxi162Scf00128g01777, Peaxi162Scf00207g00250, Peaxi162Scf00403g00211, Peaxi162Scf00104g00083, Peaxi162Scf00647g00324, Peaxi162Scf01324g00245, Peaxi162Scf00186g00042, Peaxi162Scf00884g00213, Peaxi162Scf00988g00320, Peaxi162Scf00362g00839, Peaxi162Scf01327g00134, Peaxi162Scf00058g00138, Peaxi162Scf00049g00019, Peaxi162Scf00007g00223, Peaxi162Scf00381g00091, Peaxi162Scf00204g00614, Peaxi162Scf00892g00124, Peaxi162Scf00190g01011, Peaxi162Scf00001g00212, Peaxi162Scf00498g00438, Peaxi162Scf00560g00011, Peaxi162Scf00817g00117,
Peaxi162Scf00207g00087, Peaxi162Scf00114g00310, Peaxi162Scf00480g00023, Peaxi162Scf00171g01125, Peaxi162Scf00957g00022, Peaxi162Scf00290g00059, Peaxi162Scf00038g01322, Peaxi162Scf00009g00347, Peaxi162Scf00530g00821, Peaxi162Scf01079g00008, Peaxi162Scf00127g01814, Peaxi162Scf00084g00613, Peaxi162Scf00382g00013, Peaxi162Scf00166g00725, Peaxi162Scf00718g00114, Peaxi162Scf00171g00115, Peaxi162Scf00045g01627, Peaxi162Scf00695g00516, Peaxi162Scf00165g01210, Peaxi162Scf00080t00052, Peaxi162Scf00029g00164, Peaxi162Scf00130g01016, Peaxi162Scf00391g00728, Peaxi162Scf00150g00811, Peaxi162Scf00017g03030,
Peaxi162Scf01955g00005, Peaxi162Scf00310g00821, Peaxi162Scf00081g02212, Peaxi162Scf00158g00003, Peaxi162Scf00002g04712, Peaxi162Scf00016g01135, Peaxi162Scf00949g00112, Peaxi162Scf00146g01123, Peaxi162Scf00179g01018, Peaxi162Scf00673g00026, Peaxi162Scf00553g00086, Peaxi162Scf01311g00019, Peaxi162Scf00415g00213, Peaxi162Scf00002g00093, Peaxi162Scf00316g00411, Peaxi162Scf01039g10028, Peaxi162Scf00001g00023, Peaxi162Scf00095g00117, Peaxi162Scf00149t00101, Peaxi162Scf00383g00055, Peaxi162Scf00025g00166, Peaxi162Scf00450g00513, Peaxi162Scf00112g00919, Peaxi162Scf01278g00007, Peaxi162Scf00052g00336,
Peaxi162Scf00462g00071, Peaxi162Scf00751g00414, Peaxi162Scf00560g00114, Peaxi162Scf00355g00914, Peaxi162Scf00942g00122, Peaxi162Scf00259g00037, Peaxi162Scf00020g01815, Peaxi162Scf00038g00920, Peaxi162Scf00643g00035, Peaxi162Scf00920g00034, Peaxi162Scf00444g00422, Peaxi162Scf00073g00015, Peaxi162Scf00314g00733, Peaxi162Scf00878g00327, Peaxi162Scf00037g00067, Peaxi162Scf00102g01354, Peaxi162Scf00381g00086, Peaxi162Scf00406g00137, Peaxi162Scf00207g00328, Peaxi162Scf00948g00222, Peaxi162Scf00254g00104, Peaxi162Scf00483g00029, Peaxi162Scf00575g00619, Peaxi162Scf01269g00014, Peaxi162Scf00568g00528,
Peaxi162Scf00740g00423, Peaxi162Scf00584g00015, Peaxi162Scf00500g00117, Peaxi162Scf00164g01526, Peaxi162Scf00049g01112, Peaxi162Scf00618g00023, Peaxi162Scf01316g00014, Peaxi162Scf00607g00058, Peaxi162Scf00024g00271, Peaxi162Scf00228g00327, Peaxi162Scf00209g00012, Peaxi162Scf00091g00074, Peaxi162Scf00127g00202, Peaxi162Scf00673g00220, Peaxi162Scf00047g02324, Peaxi162Scf00075g01320, Peaxi162Scf00020g01929, Peaxi162Scf00440g00015, Peaxi162Scf00089g01316, Peaxi162Scf00037g00031, Peaxi162Scf00258g00820, Peaxi162Scf00016g00008, Peaxi162Scf00973g00317, Peaxi162Scf00011g00627, Peaxi162Scf00117g00919,
Peaxi162Scf00429g00041, Peaxi162Scf00077g00147, Peaxi162Scf00818g00531, Peaxi162Scf00540g00525, Peaxi162Scf00175g00016, Peaxi162Scf00010g00814, Peaxi162Scf00253g00061, Peaxi162Scf00983g00007, Peaxi162Scf00038g01132, Peaxi162Scf00050g02023, Peaxi162Scf00444g00723, Peaxi162Scf00355t00011, Peaxi162Scf00119g00126, Peaxi162Scf00129g00317, Peaxi162Scf00352g00717, Peaxi162Scf00191g00315, Peaxi162Scf00284g00082, Peaxi162Scf00365g00211, Peaxi162Scf00280g00088, Peaxi162Scf00740g00559, Peaxi162Scf00102g01437, Peaxi162Scf00739g00429, Peaxi162Scf00003g05315, Peaxi162Scf00379g00065, Peaxi162Scf00280g00014,
Peaxi162Scf00399g00922, Peaxi162Scf00009g01921, Peaxi162Scf00964g00153, Peaxi162Scf00007g01221, Peaxi162Scf00244g00104, Peaxi162Scf00102g00839, Peaxi162Scf00449g00320, Peaxi162Scf00589g00524, Peaxi162Scf00103g00071, Peaxi162Scf00096g01846, Peaxi162Scf00694g00117, Peaxi162Scf00012g03214, Peaxi162Scf00465g00051, Peaxi162Scf00760g00122, Peaxi162Scf00196g00053, Peaxi162Scf00222g00120, Peaxi162Scf00424g00035, Peaxi162Scf00316g00049, Peaxi162Scf00270g00520, Peaxi162Scf00335t00081, Peaxi162Scf00740g00247, Peaxi162Scf00107g02025, Peaxi162Scf00953g00218, Peaxi162Scf01400g00022, Peaxi162Scf00016g02523,
Peaxi162Scf00059g01815, Peaxi162Scf00056t00091, Peaxi162Scf00140g00022, Peaxi162Scf00089g00936, Peaxi162Scf00010g00512, Peaxi162Scf00739g00428, Peaxi162Scf00679g00014, Peaxi162Scf00049g01318, Peaxi162Scf00163g00910, Peaxi162Scf00235g00732, Peaxi162Scf00176g00104, Peaxi162Scf00384g00423, Peaxi162Scf00392g00033, Peaxi162Scf00288g00007, Peaxi162Scf00980g00014, Peaxi162Scf00332g00111, Peaxi162Scf00140g01136, Peaxi162Scf01311g00015, Peaxi162Scf00057g02232, Peaxi162Scf00683g00242, Peaxi162Scf00538g00017, Peaxi162Scf25743g00025

Regulon: Peaxi162Scf00194g00213 targets
